L-valine biosynthesis in Methanolobus vulcani

Class: Amino-acid biosynthesis. Proteins placed by automatic annotation (unreviewed entries).

Sub-pathway: L-valine from pyruvate
Step 1 of 4: acetolactate synthase (EC 2.2.1.6). Genes: SAMN04488589_0128 (A0A7Z7AWU6), SAMN04488589_0127 (A0A7Z7AZI6), ilvN (FKV42_03195, A0A7Z8KQD9), FKV42_03200 (A0A7Z8KR21)
  2 pyruvate + H(+) = (2S)-2-acetolactate + CO2 [RHEA:25249]
Step 2 of 4: ketol-acid reductoisomerase (NADP(+)) (EC 1.1.1.86); ketol-acid reductoisomerase [NAD(P)(+)] (EC 1.1.1.383); ketol-acid reductoisomerase (NAD(+)) (EC 1.1.1.382). Genes: ilvC (SAMN04488589_0129, A0A7Z7FBL4), ilvC (FKV42_03190, A0A7Z8KQC4)
  (2R)-2,3-dihydroxy-3-methylbutanoate + NADP(+) = (2S)-2-acetolactate + NADPH + H(+) [RHEA:22068]
  (2R,3R)-2,3-dihydroxy-3-methylpentanoate + NADP(+) = (S)-2-ethyl-2-hydroxy-3-oxobutanoate + NADPH + H(+) [RHEA:13493]
  (2R)-2,3-dihydroxy-3-methylbutanoate + NAD(+) = (2S)-2-acetolactate + NADH + H(+) [RHEA:30627]
Step 3 of 4: dihydroxy-acid dehydratase (EC 4.2.1.9). Genes: ilvD (SAMN04488589_1348, A0A7Z7AWB2), ilvD (FKV42_05245, A0A7Z8P2N7)
  (2R,3R)-2,3-dihydroxy-3-methylpentanoate = (S)-3-methyl-2-oxopentanoate + H2O [RHEA:27694]
  (2R)-2,3-dihydroxy-3-methylbutanoate = 3-methyl-2-oxobutanoate + H2O [RHEA:24809]
Step 4 of 4: branched-chain-amino-acid transaminase (EC 2.6.1.42). Genes: ilvE (FKV42_00990, A0A7Z8KRN7)
  L-isoleucine + 2-oxoglutarate = (S)-3-methyl-2-oxopentanoate + L-glutamate [RHEA:24801]
  L-valine + 2-oxoglutarate = 3-methyl-2-oxobutanoate + L-glutamate [RHEA:24813]
  L-leucine + 2-oxoglutarate = 4-methyl-2-oxopentanoate + L-glutamate [RHEA:18321]
Step 4 of 4: branched-chain-amino-acid transaminase (EC 2.6.1.42). Genes: ilvE (SAMN04488589_2601, A0A7Z7B3J8)
  L-valine + 2-oxoglutarate = 3-methyl-2-oxobutanoate + L-glutamate [RHEA:24813]
  L-leucine + 2-oxoglutarate = 4-methyl-2-oxopentanoate + L-glutamate [RHEA:18321]
  L-isoleucine + 2-oxoglutarate = (S)-3-methyl-2-oxopentanoate + L-glutamate [RHEA:24801]
